Clusters of the STRING functional association network
Organism: Edwardsiella ictaluri

Mixed, incl. Amino acid permease, and Dipeptide transport: mgsA, B6E78_01060, ARD38313.1, ARD38314.1, dtpA, ARD38524.1, ARD38776.1, ARD38830.1, ARD38923.1, ARD39082.1, ARD39174.1, ARD39210.1, speB, speA, ARD40909.1, ARD39448.1, potE, ARD39450.1, dtpB, gltS, ARD40030.1, psiE, ARD40058.1, cadB, ARD40093.1, ARD40105.1, ARD40106.1, sstT, B6E78_14410, cadB-2, ARD40490.1, ARD40491.1, tilS, ARD40493.1, ARD40606.1, ARD40607.1, B6E78_15580, ARD40611.1, ARD40723.1, ARD40799.1
Mixed, incl. Orn/Lys/Arg decarboxylase, N-terminal, and POT family: mgsA, B6E78_01060, dtpA, ARD38776.1, ARD38923.1, speB, speA, ARD40909.1, ARD39448.1, potE, ARD39450.1, dtpB, ARD40058.1, cadB, ARD40093.1, ARD40105.1, ARD40106.1, cadB-2, ARD40490.1, ARD40491.1, tilS, ARD40493.1, ARD40723.1, ARD40799.1
Mixed, incl. Orn/Lys/Arg decarboxylase, N-terminal, and Amino acid antiporter: speB, speA, ARD40909.1, ARD39448.1, potE, ARD39450.1, cadB, ARD40093.1, ARD40105.1, ARD40106.1, cadB-2, ARD40490.1, ARD40491.1, tilS, ARD40493.1, ARD40723.1, ARD40799.1
Mixed, incl. Amino acid antiporter, and Orn/Lys/Arg decarboxylase, N-terminal: potE, ARD39450.1, cadB, ARD40093.1, ARD40105.1, cadB-2, ARD40490.1, ARD40491.1, tilS, ARD40493.1, ARD40799.1
Orn/Lys/Arg decarboxylase, N-terminal, and Amino acid antiporter: potE, ARD39450.1, cadB, ARD40093.1, ARD40490.1
Arginine and proline metabolism: speB, speA, ARD39448.1, ARD40106.1, ARD40723.1
Mixed, incl. Protein folding, and Thioredoxin domain: tpx, ARD38414.1, ARD38527.1, ARD38760.1, ARD38765.1, clpS, fur, ARD39145.1, ARD39152.1, ARD39219.1, ARD39252.1, clpB, alaS, ARD39600.1, ARD39639.1, hslO, hslU, hslV, ibpA, ARD39875.1, ARD39935.1, fxsA, groES, groL, ARD40154.1, ARD40278.1, dnaK, dnaJ, ARD40348.1, B6E78_15025, ARD40608.1, ARD40615.1, clpP, clpX, lon, htpG, ARD40697.1
Mixed, incl. POT family, and Alcohol dehydrogenase (NAD+) activity: mgsA, B6E78_01060, dtpA, ARD38776.1, ARD38923.1, dtpB, ARD40058.1
Mixed, incl. Chaperone, and Thioredoxin domain: tpx, ARD38414.1, ARD38527.1, ARD38760.1, ARD38765.1, clpS, fur, ARD39145.1, ARD39152.1, clpB, ARD39639.1, hslO, hslU, hslV, ibpA, ARD39875.1, ARD39935.1, fxsA, groES, groL, dnaK, dnaJ, ARD40348.1, ARD40608.1, ARD40615.1, clpP, clpX, lon, htpG, ARD40697.1
Mixed, incl. Sodium:dicarboxylate symporter, and Amino acid permease/ SLC12A domain: ARD38313.1, ARD38314.1, ARD38830.1, ARD39174.1, ARD40030.1, psiE, sstT, B6E78_14410, ARD40606.1, ARD40607.1, B6E78_15580, ARD40611.1
Branched-chain amino acid transport, and Sodium:dicarboxylate symporter: ARD39174.1, ARD40030.1, psiE, sstT, B6E78_15580, ARD40611.1
ATP-dependent protein folding chaperone, and Stress response: ARD39152.1, clpB, ARD39639.1, hslO, hslU, hslV, ibpA, ARD39875.1, fxsA, groES, groL, dnaK, dnaJ, ARD40608.1, clpP, clpX, lon, htpG
ABC transporters, and Amino acid ABC transporter, permease protein, 3-TM domain: ARD38264.1, oppB, ARD38266.1, oppD, ARD38268.1, ARD38290.1, ARD40843.1, ARD38321.1, ARD38322.1, ARD38323.1, ARD38324.1, ARD38325.1, ARD38326.1, ARD38376.1, B6E78_02225, ARD38378.1, ARD38379.1, ARD38389.1, B6E78_04180, ARD38785.1, ARD38786.1, ARD38787.1, artM, ARD38788.1, ARD38835.1, ARD38836.1, glnQ, rlmF, ARD38839.1, ARD39086.1, ARD39087.1, ARD39088.1, artP, ARD39686.1, ARD39687.1, ARD39688.1, ARD40918.1, dppF, ARD39734.1, ARD39735.1, ARD39736.1, ARD39737.1, ARD40080.1
Peptide transmembrane transporter activity, and Oligopeptide/dipeptide ABC transporter, C-terminal: ARD38264.1, oppB, ARD38266.1, oppD, ARD38268.1, ARD38321.1, ARD38322.1, ARD38323.1, ARD38324.1, ARD38325.1, ARD38376.1, B6E78_02225, ARD38378.1, ARD38379.1, ARD38389.1, dppF, ARD39734.1, ARD39735.1, ARD39736.1, ARD39737.1, ARD40080.1
Oligopeptide/dipeptide ABC transporter, C-terminal, and Peptide/nickel binding protein, MppA-type: ARD38264.1, oppB, ARD38266.1, oppD, ARD38268.1, ARD38389.1, dppF, ARD39734.1, ARD39735.1, ARD39736.1, ARD39737.1, ARD40080.1
Oligopeptide/dipeptide ABC transporter, C-terminal, and ABC transporter type 1, GsiC-like, N-terminal domain: ARD38264.1, oppB, ARD38266.1, oppD, ARD38268.1
Mixed, incl. ATP-dependent protein folding chaperone, and Proteolysis involved in protein catabolic process: clpB, hslU, hslV, groES, groL, dnaK, dnaJ, ARD40608.1, clpP, clpX, lon, htpG
Oligopeptide/dipeptide transporter, C-terminal region, and Solute-binding protein family 5, conserved site: dppF, ARD39734.1, ARD39735.1, ARD39736.1, ARD39737.1
Mixed, incl. Nickel cation transport, and ABC transporter type 1, GsiC-like, N-terminal domain: ARD38321.1, ARD38322.1, ARD38323.1, ARD38324.1, ARD38325.1
ATP-dependent protein folding chaperone, and DnaJ domain: groES, groL, dnaK, dnaJ, htpG
Amino acid ABC transporter, permease protein, 3-TM domain, and Bacterial periplasmic substrate-binding proteins: ARD38290.1, ARD40843.1, B6E78_04180, ARD38785.1, ARD38786.1, ARD38787.1, artM, ARD38788.1, ARD38835.1, ARD38836.1, glnQ, ARD39086.1, ARD39087.1, ARD39088.1, artP, ARD39686.1, ARD39687.1, ARD39688.1, ARD40918.1
Amino acid ABC transporter, permease protein, 3-TM domain, and ABC-type amino acid transporter activity: ARD38290.1, ARD40843.1, B6E78_04180, ARD38835.1, ARD38836.1, glnQ, ARD39086.1, ARD39087.1, ARD39088.1, artP, ARD39686.1, ARD39687.1, ARD39688.1, ARD40918.1
ABC-type amino acid transport system, ATPase component, HisP-type, and Solute-binding protein family 3, conserved site: ARD38290.1, ARD40843.1, B6E78_04180, ARD38835.1, ARD38836.1, glnQ
Specific amino acids and opine-binding periplasmic protein, ABC transporter, and ABC-type amino acid transport system, ATPase component, HisP-type: ARD38785.1, ARD38786.1, ARD38787.1, artM, ARD38788.1
Mixed, incl. RND efflux pump, membrane fusion protein, barrel-sandwich domain, and Efflux transmembrane transporter activity: ARD38248.1, ARD38365.1, ARD38367.1, ARD38368.1, potA, ARD38739.1, B6E78_05130, ARD38854.1, ARD38855.1, ARD38856.1, B6E78_05825, ARD38973.1, acrZ, ARD39024.1, ARD39214.1, ARD39215.1, emrB, ARD39217.1, ARD40897.1, ARD39218.1, B6E78_12130, ARD40421.1, ARD40422.1, ARD40658.1, ARD40659.1, mdtC, ARD40709.1, mdtA
Mixed, incl. Efflux transmembrane transporter activity, and RND efflux pump, membrane fusion protein, barrel-sandwich domain: ARD38248.1, ARD38739.1, B6E78_05130, ARD38854.1, ARD38855.1, ARD38856.1, B6E78_05825, ARD38973.1, acrZ, ARD39024.1, B6E78_12130, ARD40421.1, ARD40422.1, ARD40658.1, ARD40659.1, mdtC, ARD40709.1, mdtA
ABC-2 transporter, and Xenobiotic export from cell: B6E78_05130, ARD38854.1, ARD38855.1, ARD38856.1, ARD40421.1, ARD40422.1
Acriflavin resistance protein, and RND efflux pump, membrane fusion protein: B6E78_12130, ARD40658.1, ARD40659.1, mdtC, ARD40709.1, mdtA
Mixed, incl. Drug resistance transporter EmrB-like, and Iron ion transmembrane transporter activity: ARD39214.1, ARD39215.1, emrB, ARD39217.1, ARD40897.1, ARD39218.1
Phosphate transport, and Ppx/GppA phosphatase: B6E78_03570, ARD39853.1, ARD39854.1, ARD40924.1, ARD39855.1, pstB, ARD39857.1, gppA, ARD40721.1, ppk
Phosphate transport: ARD39854.1, ARD40924.1, ARD39855.1, pstB, ARD39857.1
Mixed, incl. LysR substrate binding domain, and DNA binding HTH domain, AraC-type: ARD38049.1, ARD38291.1, ARD38293.1, B6E78_01745, ARD38311.1, ARD38341.1, ARD38475.1, ARD38487.1, ARD38498.1, ARD38531.1, ARD38532.1, ARD38533.1, B6E78_03295, B6E78_03960, ARD38650.1, ARD38777.1, ARD38778.1, ARD40868.1, ARD38800.1, ARD38850.1, ARD38851.1, ARD38903.1, ARD38984.1, ARD38987.1, ARD39211.1, ARD40902.1, ARD39428.1, ARD39499.1, ARD39509.1, ARD39511.1, msrQ, ARD39525.1, ARD40914.1, ARD39526.1, ARD39754.1, ARD39795.1, ARD39805.1, ARD39806.1, ARD39900.1, ARD39901.1, ARD39929.1, B6E78_11820, ARD40059.1, ARD40291.1, ARD40458.1, ARD40459.1, rlmM, ARD40544.1, ARD40585.1, ARD40960.1, B6E78_16140, ARD40965.1, ARD40966.1, ARD40791.1, ARD40792.1, ARD40798.1
Mixed, incl. LysR substrate binding domain, and DNA binding HTH domain, AraC-type: ARD38049.1, ARD38291.1, ARD38293.1, B6E78_01745, ARD38311.1, ARD38341.1, ARD38475.1, ARD38487.1, ARD38498.1, ARD38531.1, ARD38532.1, ARD38533.1, B6E78_03295, B6E78_03960, ARD38650.1, ARD38777.1, ARD38778.1, ARD40868.1, ARD38800.1, ARD38850.1, ARD38851.1, ARD38903.1, ARD38984.1, ARD38987.1, ARD39211.1, ARD40902.1, ARD39428.1, ARD39499.1, ARD39509.1, ARD39511.1, msrQ, ARD39754.1, ARD39795.1, ARD39805.1, ARD39806.1, ARD39900.1, ARD39901.1, ARD39929.1, B6E78_11820, ARD40059.1, ARD40291.1, ARD40458.1, ARD40459.1, rlmM, ARD40544.1, ARD40585.1, ARD40960.1, B6E78_16140, ARD40798.1
LysR substrate binding domain, and DNA binding HTH domain, AraC-type: ARD38049.1, ARD38291.1, ARD38293.1, B6E78_01745, ARD38341.1, ARD38475.1, ARD38498.1, B6E78_03295, B6E78_03960, ARD38650.1, ARD38777.1, ARD38850.1, ARD38851.1, ARD38903.1, ARD38984.1, ARD38987.1, ARD39211.1, ARD40902.1, ARD39428.1, ARD39499.1, ARD39509.1, ARD39511.1, msrQ, ARD39795.1, ARD39805.1, ARD39806.1, ARD39900.1, ARD39901.1, ARD39929.1, B6E78_11820, ARD40059.1, ARD40291.1, ARD40458.1, ARD40459.1, rlmM, ARD40544.1, ARD40585.1, ARD40960.1, B6E78_16140, ARD40798.1
LysR substrate binding domain, and DNA binding HTH domain, AraC-type: ARD38049.1, ARD38291.1, ARD38293.1, B6E78_01745, ARD38341.1, ARD38475.1, ARD38498.1, B6E78_03295, B6E78_03960, ARD38650.1, ARD38777.1, ARD38850.1, ARD38851.1, ARD38903.1, ARD38984.1, ARD38987.1, ARD39211.1, ARD40902.1, ARD39428.1, ARD39499.1, ARD39509.1, ARD39511.1, msrQ, ARD39795.1, ARD39805.1, ARD39806.1, ARD39929.1, B6E78_11820, ARD40059.1, ARD40291.1, ARD40544.1, ARD40585.1, ARD40960.1, B6E78_16140, ARD40798.1
LysR substrate binding domain, and DNA binding HTH domain, AraC-type: ARD38049.1, ARD38291.1, ARD38293.1, B6E78_01745, ARD38341.1, ARD38475.1, ARD38498.1, B6E78_03295, B6E78_03960, ARD38650.1, ARD38777.1, ARD38851.1, ARD38903.1, ARD38984.1, ARD38987.1, ARD39211.1, ARD40902.1, ARD39428.1, ARD39499.1, ARD39795.1, ARD39929.1, B6E78_11820, ARD40059.1, ARD40544.1, ARD40585.1, ARD40960.1, ARD40798.1
LysR substrate binding domain, and DNA binding HTH domain, AraC-type: ARD38049.1, B6E78_01745, ARD38341.1, ARD38475.1, ARD38498.1, B6E78_03295, ARD38777.1, ARD38851.1, ARD38903.1, ARD38984.1, ARD38987.1, ARD39211.1, ARD40902.1, ARD39428.1, ARD39499.1, ARD39795.1, ARD39929.1, B6E78_11820, ARD40059.1, ARD40544.1, ARD40585.1, ARD40798.1
LysR, substrate-binding: ARD38049.1, ARD38498.1, B6E78_03295, ARD38777.1, ARD38903.1, ARD38987.1, ARD39211.1, ARD40902.1, ARD39428.1, ARD39795.1, ARD39929.1, ARD40585.1, ARD40798.1
LysR, substrate-binding: ARD38049.1, ARD38903.1, ARD39211.1, ARD39929.1, ARD40798.1
LysR, substrate-binding: ARD38498.1, B6E78_03295, ARD38777.1, ARD38987.1, ARD39428.1, ARD40585.1
